One subsystem of EMBL GEMs Chlorobium chlorochromatii CaD3, a genome-scale metabolic model of Chlorobium chlorochromatii CaD3: 13 reactions and 10 genes.
The model file names no subsystems; reactions are grouped by the subsystem or pathway that their identifiers have in BiGG, VMH, KEGG or MetaCyc, so a group may be only a fragment of its pathway.

1. Alkaline phosphatase  Dihydroneopterin, EC 3.1.3.1
   2-Amino-4-hydroxy-6-(erythro-1,2,3-trihydroxypropyl)dihydropteridine triphosphate + 3 H2O → Dihydroneopterin + 2 H+ + 3 Phosphate  (cytosol)
   Genes: WP_011361452.1 or WP_011361823.1

2. Formate-tetrahydrofolate ligase, EC 6.3.4.3
   ATP + Formate + 5,6,7,8-Tetrahydrofolate → 10-Formyltetrahydrofolate + ADP + Phosphate  (cytosol)
   Genes: WP_011361815.1

3. Methenyltetrahydrofolate cyclohydrolase, EC 3.5.4.9
   H2O + 5,10-Methenyltetrahydrofolate ⇌ 10-Formyltetrahydrofolate + H+  (cytosol)
   Genes: WP_011361815.1

4. Glycolaldehyde dehydrogenase, EC 1.2.1.21
   Glycolaldehyde + H2O + NAD+ → Glycolate + 2 H+ + NADH  (cytosol)
   Genes: WP_011362767.1

5. 2-amino-4-hydroxy-6-hydroxymethyldihydropteridine diphosphokinase
   ATP + 2 Amino 4 hydroxy 6 hydroxymethyl 7 8 dihydropteridine → AMP + H+ + 2 Amino 4 hydroxy 6 hydroxymethyl 7 8 dihydropteridine diphosphate  (cytosol)
   Genes: WP_011361281.1

6. Dihydropteroate synthase, EC 2.5.1.15
   4-Aminobenzoate + 2 Amino 4 hydroxy 6 hydroxymethyl 7 8 dihydropteridine diphosphate → Dihydropteroate + Diphosphate  (cytosol)
   Genes: WP_011361466.1

7. Methylenetetrahydrofolate dehydrogenase (NADP), EC 1.5.1.5
   5,10-Methylenetetrahydrofolate + NADP+ ⇌ 5,10-Methenyltetrahydrofolate + NADPH  (cytosol)
   Genes: WP_011361815.1

8. Tetrahydrofolate aminomethyltransferase, EC 2.1.2.10
   H2O + 5,10-Methenyltetrahydrofolate → 5-Formyltetrahydrofolate + H+  (cytosol)
   Genes: WP_011362802.1

9. Aminomethyltransferase, EC 2.1.2.10
   5-Formyltetrahydrofolate + H+ → H2O + 5,10-Methenyltetrahydrofolate  (cytosol)
   Genes: WP_011361932.1 or WP_011362670.1

10. 5 formethyltetrahydrofolate cyclo ligase, EC 6.3.3.2
   5-Formyltetrahydrofolate + ATP → ADP + 5,10-Methenyltetrahydrofolate + Phosphate  (cytosol)
   Genes: WP_011361932.1

11. 5,10-methylenetetrahydrofolate reductase (NADH), EC 1.5.1.20
   2 H+ + 5,10-Methylenetetrahydrofolate + NADH → 5-Methyltetrahydrofolate + NAD+  (cytosol)
   Genes: WP_011362134.1

12. 5,10-methylenetetrahydrofolate reductase (NADH), EC 1.5.1.20
   H+ + 5,10-Methylenetetrahydrofolate + NADH → 5-Methyltetrahydrofolate + NAD+  (cytosol)
   Genes: WP_011362134.1

13. 5 10 methylenetetrahydrofolatereductase  NADPH, EC 1.5.1.20
   2 H+ + 5,10-Methylenetetrahydrofolate + NADPH → 5-Methyltetrahydrofolate + NADP+  (cytosol)
   Genes: WP_011362134.1

Genes: WP_011361452.1, WP_011361823.1, WP_011361466.1, WP_011361932.1, WP_011362670.1, WP_011361815.1, WP_011362767.1, WP_011361281.1, WP_011362134.1, WP_011362802.1

Subsystem: Folate Metabolism